DTTP biosynthesis in Thermopolyspora flexuosa

Class: Pyrimidine metabolism. Proteins placed by automatic annotation (unreviewed entries).

Member: thymidylate synthase (FAD) (EC 2.1.1.148). Genes: thyX (FHX40_2318, A0A543IYF5)
  dUMP + (6R)-5,10-methylene-5,6,7,8-tetrahydrofolate + NADPH + H(+) = dTMP + (6S)-5,6,7,8-tetrahydrofolate + NADP(+) [RHEA:29043]
